Protein homeostasis > ubiquitin-proteasome system > ubiquitin-fold protein conjugation > ubiquitin conjugation (ubiquitylation) > ubiquitin-ligase E3 activities > RING-domain E3 ligase activities > E3 ubiquitin ligase (PPRT)
Cucumis sativus, MapMan bin assignment (MapMan store resource 536)

Identifier: 19.2.2.1.4.3.12
Parent bin: Protein homeostasis > ubiquitin-proteasome system > ubiquitin-fold protein conjugation > ubiquitin conjugation (ubiquitylation) > ubiquitin-ligase E3 activities > RING-domain E3 ligase activities

Genes assigned to this bin (1):
- csav3_1g003640
